One subsystem of AGORA2 Klebsiella aerogenes G7, a genome-scale metabolic model of Klebsiella aerogenes G7, version 2.01: 14 reactions and 14 genes.
Reactions are grouped by the subsystem they have in other AGORA2 strains.

1. N-Acetylneuraminate lyase, EC 4.1.3.3
   N-acetylneuraminate → N-acetyl-D-mannosamine + Pyruvate  (cytoplasm)
   Genes: Klebsiella_aerogenes_G7__.RAST.CDS.4740
   Rhea 23299; KEGG R01811; MetaNetX MNXR95296

2. N-Acetyl-D-Mannosamine Kinase, EC 2.7.1.60
   N-acetyl-D-mannosamine + ATP → N-acetyl-D-mannosamine 6-phosphate(2-) + ADP + proton  (cytoplasm)
   Genes: Klebsiella_aerogenes_G7__.RAST.CDS.4743
   Rhea 25256; KEGG R02705; MetaNetX MNXR95805

3. N-acetylmannosamine 6-phosphate epimerase, EC 5.1.3.9
   N-acetyl-D-mannosamine 6-phosphate(2-) ⇌ N-acetyl-D-glucosamine 6-phosphate(2-)  (cytoplasm)
   Genes: Klebsiella_aerogenes_G7__.RAST.CDS.4742
   MetaNetX MNXR81674

4. N-Acetylglucosamine-6-Phosphate Deacetylase, EC 3.5.1.25
   N-acetyl-D-glucosamine 6-phosphate(2-) + Water → Acetate + D-Glucosamine 6-phosphate  (cytoplasm)
   Genes: Klebsiella_aerogenes_G7__.RAST.CDS.2608 or Klebsiella_aerogenes_G7__.RAST.CDS.4578
   Rhea 22939; KEGG R02059; MetaNetX MNXR95528

5. Glucosamine-6-Phosphate Deaminase, EC 3.5.99.6
   D-Glucosamine 6-phosphate + Water → D-Fructose 6-phosphate + Ammonium  (cytoplasm)
   Genes: Klebsiella_aerogenes_G7__.RAST.CDS.2607
   Rhea 12175; KEGG R00765; MetaNetX MNXR99905

6. Glutamine-Fructose-6-Phosphate Transaminase, EC 2.6.1.16
   D-Fructose 6-phosphate + L-glutamine → D-Glucosamine 6-phosphate + L-glutamate  (cytoplasm)
   Genes: Klebsiella_aerogenes_G7__.RAST.CDS.3988
   MetaNetX MNXR100107

7. UDP-N-acetyl-D-glucosamine 2-epimerase (Hydrolysis), EC 3.2.1.183, 5.1.3.14, 5.1.3.7
   Water + UDP-N-acetyl-alpha-D-glucosamine(2-) ⇌ N-acetyl-D-mannosamine + proton + UDP  (cytoplasm)
   Genes: Klebsiella_aerogenes_G7__.RAST.CDS.3936
   KEGG R00414; MetaNetX MNXR105025

8. Hexosaminidase, EC 3.2.1.52
   N,N-diacetylchitobiose + Water ⇌ 2 N-acetyl-D-glucosamine  (cytoplasm)
   Genes: Klebsiella_aerogenes_G7__.RAST.CDS.3511
   MetaNetX MNXR5635

9. UDP-N-Acetylglucosamine Diphosphorylase, EC 2.7.7.23
   N-Acetyl-D-glucosamine 1-phosphate + proton + UTP → Diphosphate + UDP-N-acetyl-alpha-D-glucosamine(2-)  (cytoplasm)
   Genes: Klebsiella_aerogenes_G7__.RAST.CDS.3987 and Klebsiella_aerogenes_G7__.RAST.CDS.3987
   MetaNetX MNXR105033

10. UDP-N-acetylglucosamine 2-epimerase, EC 5.1.3.14
   UDP-N-acetyl-alpha-D-glucosamine(2-) ⇌ UDP-N-acetyl-D-mannosamine  (cytoplasm)
   Genes: Klebsiella_aerogenes_G7__.RAST.CDS.3936
   MetaNetX MNXR55976

11. UDP-N-acetyl-D-mannosamine oxidoreductase, EC 1.1.1.336
   Water + 2 Nicotinamide adenine dinucleotide + UDP-N-acetyl-D-mannosamine → 3 proton + 2 Nicotinamide adenine dinucleotide - reduced + UDP-N-acetyl-D-mannosaminouronate  (cytoplasm)
   Genes: Klebsiella_aerogenes_G7__.RAST.CDS.3935
   MetaNetX MNXR55975

12. UDP-N-Acetylglucosamine 4-Epimerase, EC 5.1.3.7
   UDP-N-acetyl-alpha-D-glucosamine(2-) ⇌ UDP-N-acetyl-D-galactosamine(2-)  (cytoplasm)
   Genes: Klebsiella_aerogenes_G7__.RAST.CDS.2545 or Klebsiella_aerogenes_G7__.RAST.CDS.2545
   MetaNetX MNXR55978

13. UDP-N-acetylglucosamine acyltransferase, EC 2.3.1.129
   (R)-3-Hydroxytetradecanoyl-[acyl-carrier protein] + UDP-N-acetyl-alpha-D-glucosamine(2-) ⇌ acyl carrier protein + UDP-3-O-(3-hydroxytetradecanoyl)-N-acetylglucosamine  (cytoplasm)
   Genes: Klebsiella_aerogenes_G7__.RAST.CDS.3060
   MetaNetX MNXR38095

14. UDP-N-acetylglucosamine 1-carboxyvinyltransferase (EC 2.5.1.7)
   Phosphoenolpyruvate + UDP-N-acetyl-alpha-D-glucosamine(2-) ⇌ hydrogenphosphate + UDP-N-acetyl-3-O-(1-carboxyvinyl)-D-glucosamine  (cytoplasm)
   Genes: Klebsiella_aerogenes_G7__.RAST.CDS.4530
   MetaNetX MNXR55980

Genes: Klebsiella_aerogenes_G7__.RAST.CDS.4740, Klebsiella_aerogenes_G7__.RAST.CDS.2608, Klebsiella_aerogenes_G7__.RAST.CDS.4578, Klebsiella_aerogenes_G7__.RAST.CDS.3511, Klebsiella_aerogenes_G7__.RAST.CDS.4742, Klebsiella_aerogenes_G7__.RAST.CDS.4743, Klebsiella_aerogenes_G7__.RAST.CDS.2607, Klebsiella_aerogenes_G7__.RAST.CDS.3988, Klebsiella_aerogenes_G7__.RAST.CDS.3935, Klebsiella_aerogenes_G7__.RAST.CDS.3936, Klebsiella_aerogenes_G7__.RAST.CDS.2545, Klebsiella_aerogenes_G7__.RAST.CDS.3060, Klebsiella_aerogenes_G7__.RAST.CDS.4530, Klebsiella_aerogenes_G7__.RAST.CDS.3987

Subsystem: Aminosugar metabolism